Vancomycin resistance - Candidatus Nitrospira inopinata
KEGG pathway nio01502
Organism: Candidatus Nitrospira inopinata (Prokaryotes > Bacteria > Nitrospirota > Nitrospira)
Projected from a reference pathway through KEGG orthologs, so not all of it need apply to this organism.
Class: Human Diseases > Drug resistance: antimicrobial

Vancomycin (VCM) is a glycopeptide antibiotic agent that inhibits the synthesis of peptidolgycan in the production of bacterial cell walls. It is active in most Gram-positive bacteria and acts by binding to the D-Ala-D-Ala C-terminus of pentapeptide, thus blocking the addition of subunits to the peptidoglycan backbone. The resistance to VCM was first described among enterococci in the late 1980s in Europe. Subsequently, vancomycin-resistant enteococci (VRE) have been observed in many countries. The genes encoding resistance are carried on plasmids that can tranfer themselves from cell to cell and on tranponsons that can jump from plamids to the chromosome. Up to now, at least six resistance operon types are characterized, namely VanA, VanB, VanC, VanD, VanE and VanG. The VanA and VanB operons are detected on plasmids or in the chromosome, whereas the rest are found in the chromosome. In addition, Streptomyces, which is non-pathogenic, non-glycopeptide-producing actinomycete, also shows high-level resistance to VCM. In Streptomyces, novel genes (vanK and vanJ) are characterized with no counterparts found in the resistance clusters of pathogenic bacteria. The expression of vancomycin resistance pathway is induced by the VanS-VanR two component system, and D-Ala-D-Lac or D-Ala-D-Ser dipsipeptides are formed in place of D-Ala-D-Ala dipeptide. Thus, VCM cannot bind to pentadepsipeptide[D-Lac] or pentadepsipeptide[D-Ser]. The D-Ala-D-Lac variation shows high levels of resistance to VCM, especially in VanA type, wheras the D-Ala-D-Ser variation shows low levels of resistance. The modified pepidoglycan can interact with cross-linking enzymes (PBPs), thus cell wall is successfully formed.

Genes
ddlB (NITINOP_0293): D-alanine:D-alanine ligase [K01921; EC 6.3.2.4]
alr (NITINOP_2459): Alanine racemase [K01775; EC 5.1.1.1]
murF (NITINOP_0300): UDP-N-acetylmuramoyl-tripeptide--D-alanyl-D-alanine ligase [K01929; EC 6.3.2.10]
mraY (NITINOP_0299): phospho-N-acetylmuramoyl-pentapeptide transferase [K01000; EC 2.7.8.13]
murG (NITINOP_0296): UDP-N-acetylglucosamine--N-acetylmuramyl-(pentapeptide) pyrophosphoryl-undecaprenol N-acetylglucosamine transferase [K02563; EC 2.4.1.227]
